NAD(+) biosynthesis in Ibidorhyncha struthersii

Class: Cofactor biosynthesis. Proteins placed by automatic annotation (unreviewed entries).

Sub-pathway: nicotinamide D-ribonucleotide from 5-phospho-alpha-D-ribose 1-diphosphate and nicotinamide
Step 1 of 1: nicotinamide phosphoribosyltransferase (EC 2.4.2.12). Genes: Nampt (IBISTR_R10768, A0A7K7UAL1)
  beta-nicotinamide D-ribonucleotide + diphosphate = 5-phospho-alpha-D-ribose 1-diphosphate + nicotinamide + H(+) [RHEA:16149]

Sub-pathway: nicotinate D-ribonucleotide from nicotinate
Step 1 of 1: nicotinate phosphoribosyltransferase (EC 6.3.4.21). Genes: Naprt (IBISTR_R02546, A0A7K7UAF7)
  5-phospho-alpha-D-ribose 1-diphosphate + nicotinate + ATP + H2O = nicotinate beta-D-ribonucleotide + ADP + phosphate + diphosphate [RHEA:36163]

Sub-pathway: deamido-NAD(+) from nicotinate D-ribonucleotide
Step 1 of 1: nicotinate-nucleotide adenylyltransferase (EC 2.7.7.18); nicotinamide-nucleotide adenylyltransferase (EC 2.7.7.1). Genes: Nmnat3 (IBISTR_R08933, A0A7K7U0B0), Nmnat2 (IBISTR_R04426, A0A7K7U9K5), Nmnat1 (IBISTR_R08804, A0A7K7UHC7)
  nicotinate beta-D-ribonucleotide + ATP + H(+) = deamido-NAD(+) + diphosphate [RHEA:22860]
  beta-nicotinamide D-ribonucleotide + ATP + H(+) = diphosphate + NAD(+) [RHEA:21360]

Not placed at a step:
Other members. Genes: Nadsyn1 (IBISTR_R08070, A0A7K7TNP7)
